A KEGG organism pathway
Organism: Gordonia phthalatica (Prokaryotes > Bacteria > Actinomycetota > Gordonia)
Genes are placed on KEGG's reference pathway by orthology. The organism may not use every step.
Only part of this genome's gene assignments is listed here.

Reaction sequence 1
1) ADP => dADP. dADP + Thioredoxin disulfide + H2O <=> Thioredoxin + ADP (R02017, EC 1.17.4.1). Catalysed by ribonucleoside-diphosphate reductase alpha chain: ACH46_05420; ribonucleoside-diphosphate reductase beta chain: ACH46_05445, ACH46_19555.
2) dADP <=> dATP. ATP + dADP <=> ADP + dATP (R01137, EC 2.7.4.6). Catalysed by nucleoside-diphosphate kinase: ACH46_08265.
3) New starting compound: GDP => dGDP. dGDP + Thioredoxin disulfide + H2O <=> GDP + Thioredoxin (R02019, EC 1.17.4.1). Catalysed by ribonucleoside-diphosphate reductase alpha chain: ACH46_05420; ribonucleoside-diphosphate reductase beta chain: ACH46_05445, ACH46_19555.
4) dGDP <=> dGTP. ATP + dGDP <=> ADP + dGTP (R01857, EC 2.7.4.6). Catalysed by nucleoside-diphosphate kinase: ACH46_08265.
5) New starting compound: CDP => dCDP. dCDP + Thioredoxin disulfide + H2O <=> Thioredoxin + CDP (R02024, EC 1.17.4.1). Catalysed by ribonucleoside-diphosphate reductase alpha chain: ACH46_05420; ribonucleoside-diphosphate reductase beta chain: ACH46_05445, ACH46_19555.
6) dCDP => dCTP. ATP + dCDP <=> ADP + dCTP (R02326, EC 2.7.4.6). Catalysed by nucleoside-diphosphate kinase: ACH46_08265.
7) New starting compound: UDP => dUDP. dUDP + Thioredoxin disulfide + H2O <=> Thioredoxin + UDP (R02018, EC 1.17.4.1). Catalysed by ribonucleoside-diphosphate reductase alpha chain: ACH46_05420; ribonucleoside-diphosphate reductase beta chain: ACH46_05445, ACH46_19555.
8) dUDP => dUTP. ATP + dUDP <=> ADP + dUTP (R02331, EC 2.7.4.6). Catalysed by nucleoside-diphosphate kinase: ACH46_08265.

Reaction sequence 2 (genes listed for only part of it)
1) IMP => Xanthosine 5'-phosphate. Reaction R01130.
2) Xanthosine 5'-phosphate => GMP. Reaction R01230 or R01231.
3) GMP <=> GDP. ATP + GMP <=> ADP + GDP (R00332, EC 2.7.4.8). Catalysed by guanylate kinase: ACH46_09875.
4) GDP <=> GTP. ATP + GDP <=> ADP + GTP (R00330, EC 2.7.4.6). Catalysed by nucleoside-diphosphate kinase: ACH46_08265.

Further reactions
5'-Phosphoribosylglycinamide => 5'-Phosphoribosyl-N-formylglycinamide. 10-Formyltetrahydrofolate + 5'-Phosphoribosylglycinamide <=> Tetrahydrofolate + 5'-Phosphoribosyl-N-formylglycinamide (R04325, EC 2.1.2.2). Catalysed by phosphoribosylglycinamide formyltransferase 1: ACH46_04185.
5'-Phosphoribosyl-N-formylglycinamide => 2-(Formamido)-N1-(5'-phosphoribosyl)acetamidine. ATP + 5'-Phosphoribosyl-N-formylglycinamide + L-Glutamine + H2O <=> ADP + Orthophosphate + 2-(Formamido)-N1-(5'-phosphoribosyl)acetamidine + L-Glutamate (R04463, EC 6.3.5.3). Catalysed by phosphoribosylformylglycinamidine synthase subunit PurS: ACH46_02945.
1-(5-Phospho-D-ribosyl)-5-amino-4-imidazolecarboxylate <=> 1-(5'-Phosphoribosyl)-5-amino-4-(N-succinocarboxamide)-imidazole. ATP + 1-(5-Phospho-D-ribosyl)-5-amino-4-imidazolecarboxylate + L-Aspartate <=> ADP + Orthophosphate + 1-(5'-Phosphoribosyl)-5-amino-4-(N-succinocarboxamide)-imidazole (R04591, EC 6.3.2.6). Catalysed by phosphoribosylaminoimidazole-succinocarboxamide synthase: ACH46_02890.
1-(5'-Phosphoribosyl)-5-amino-4-imidazolecarboxamide => 1-(5'-Phosphoribosyl)-5-formamido-4-imidazolecarboxamide. 10-Formyltetrahydrofolate + 1-(5'-Phosphoribosyl)-5-amino-4-imidazolecarboxamide <=> Tetrahydrofolate + 1-(5'-Phosphoribosyl)-5-formamido-4-imidazolecarboxamide (R04560, EC 2.1.2.3). Catalysed by phosphoribosylaminoimidazolecarboxamide formyltransferase / IMP cyclohydrolase: purH (ACH46_04190).
1-(5'-Phosphoribosyl)-5-formamido-4-imidazolecarboxamide <=> IMP. IMP + H2O <=> 1-(5'-Phosphoribosyl)-5-formamido-4-imidazolecarboxamide (R01127, EC 3.5.4.10). Catalysed by phosphoribosylaminoimidazolecarboxamide formyltransferase / IMP cyclohydrolase: purH.
ADP <=> ATP. ATP + NDP <=> ADP + Nucleoside triphosphate (R00331, EC 2.7.4.6). Catalysed by nucleoside-diphosphate kinase: ACH46_08265.
1-(5'-Phosphoribosyl)-5-amino-4-imidazolecarboxamide <=> 5-Amino-4-imidazolecarboxyamide. 1-(5'-Phosphoribosyl)-5-amino-4-imidazolecarboxamide + Diphosphate <=> 5-Amino-4-imidazolecarboxyamide + 5-Phospho-alpha-D-ribose 1-diphosphate (R04378, EC 2.4.2.7). Catalysed by adenine phosphoribosyltransferase: ACH46_09715.
Hypoxanthine => IMP. IMP + Diphosphate <=> Hypoxanthine + 5-Phospho-alpha-D-ribose 1-diphosphate (R01132, EC 2.4.2.8). Catalysed by hypoxanthine phosphoribosyltransferase: ACH46_17780.
AMP <=> Adenine. AMP + Diphosphate <=> Adenine + 5-Phospho-alpha-D-ribose 1-diphosphate (R00190, EC 2.4.2.7). Catalysed by adenine phosphoribosyltransferase: ACH46_09715.
Xanthine => Xanthosine 5'-phosphate. Xanthosine 5'-phosphate + Diphosphate <=> Xanthine + 5-Phospho-alpha-D-ribose 1-diphosphate (R02142, EC 2.4.2.8). Catalysed by hypoxanthine phosphoribosyltransferase: ACH46_17780.
ATP => AMP. ATP + H2O <=> AMP + Diphosphate (R00087, EC 3.6.1.9). Catalysed by nucleoside triphosphate diphosphatase: ACH46_04865.
3',5'-Cyclic AMP => AMP. 3',5'-Cyclic AMP + H2O <=> AMP (R00191, EC 3.1.4.53). Catalysed by 3',5'-cyclic-AMP phosphodiesterase: ACH46_19730.
Guanine => GMP. GMP + Diphosphate <=> Guanine + 5-Phospho-alpha-D-ribose 1-diphosphate (R01229, EC 2.4.2.8). Catalysed by hypoxanthine phosphoribosyltransferase: ACH46_17780.
dGMP <=> dGDP. ATP + dGMP <=> ADP + dGDP (R02090, EC 2.7.4.8). Catalysed by guanylate kinase: ACH46_09875.
dZMP => dZDP. dZMP + ATP <=> dZDP + ADP (R12852, EC 2.7.4.8). Catalysed by guanylate kinase: ACH46_09875.
dZDP => dZTP. dZDP + ATP <=> dZTP + ADP (R12853, EC 2.7.4.6). Catalysed by nucleoside-diphosphate kinase: ACH46_08265.
GTP => GMP. GTP + H2O <=> GMP + Diphosphate (R00426, EC 3.6.1.9). Catalysed by nucleoside triphosphate diphosphatase: ACH46_04865.
GTP => Guanosine 3'-diphosphate 5'-triphosphate. ATP + GTP <=> AMP + Guanosine 3'-diphosphate 5'-triphosphate (R00429, EC 2.7.6.5). Catalysed by GTP diphosphokinase / guanosine-3',5'-bis(diphosphate) 3'-diphosphatase: ACH46_09720.
Guanosine 3',5'-bis(diphosphate) <=> GDP. Guanosine 3',5'-bis(diphosphate) + H2O <=> GDP + Diphosphate (R00336, EC 3.1.7.2). Catalysed by GTP diphosphokinase / guanosine-3',5'-bis(diphosphate) 3'-diphosphatase: ACH46_09720.
IDP <=> ITP. ATP + IDP <=> ADP + ITP (R00722, EC 2.7.4.6). Catalysed by nucleoside-diphosphate kinase: ACH46_08265.
ITP => IMP. ITP + H2O <=> IMP + Diphosphate (R00720, EC 3.6.1.66, 3.6.1.8). Catalysed by nucleoside triphosphate diphosphatase: ACH46_04865.
dIDP <=> dITP. ATP + dIDP <=> ADP + dITP (R03530, EC 2.7.4.6). Catalysed by nucleoside-diphosphate kinase: ACH46_08265.
Sulfate => Adenylyl sulfate. ATP + Sulfate <=> Diphosphate + Adenylyl sulfate (R00529, EC 2.7.7.4). Catalysed by bifunctional enzyme CysN/CysC: ACH46_03380; sulfate adenylyltransferase subunit 2: ACH46_13785.
Adenylyl sulfate => 3'-Phosphoadenylyl sulfate. ATP + Adenylyl sulfate <=> ADP + 3'-Phosphoadenylyl sulfate (R00509, EC 2.7.1.25). Catalysed by bifunctional enzyme CysN/CysC: ACH46_03380.

The pathway described above: Purine metabolism - Gordonia phthalatica
KEGG pathway goq00230
Class: Metabolism > Nucleotide metabolism

Modules complete in this genome
De novo purine biosynthesis, PRPP + glutamine => IMP (M00048)
Adenine ribonucleotide biosynthesis, IMP => ADP,ATP (M00049)
Deoxyribonucleotide biosynthesis, ADP/GDP/CDP/UDP => dATP/dGTP/dCTP/dUTP (M00053)
